UDP-alpha-D-xylose biosynthesis in Roseivirga misakiensis

Class: Nucleotide-sugar biosynthesis. Proteins placed by automatic annotation (unreviewed entries).

Other members. Genes: BFP71_03545 (A0A1E5T620)
